Pathway: Folate transport and metabolism - Lysobacter soyae
KEGG pathway lsy04981
Organism: Lysobacter soyae (Prokaryotes > Bacteria > other Gammaproteobacteria > Lysobacter)
The steps and any description are KEGG's general ones. This genome's genes are matched to them by orthology.
Only part of this genome's gene assignments is listed here.
Class: Organismal Systems > Digestive system

## Genes
H8L67_08930: serine hydroxymethyltransferase [K00600; EC 2.1.2.1]
